One subsystem of EMBL GEMs Meiothermus chliarophilus DSM 9957, a genome-scale metabolic model of Meiothermus chliarophilus DSM 9957: 5 reactions and 7 genes.
The model file names no subsystems; reactions are grouped by the subsystem or pathway that their identifiers have in BiGG, VMH, KEGG or MetaCyc, so a group may be only a fragment of its pathway.

reaction | equation | compartment | EC | gene rule | PMID
4 hydroxyphenylacetate 3 monooxygenase FADH2 | Flavin adenine dinucleotide reduced + O2 + 4-Hydroxyphenylacetate => Flavin adenine dinucleotide oxidized + H2O + 3-4-Dihydroxyphenylacetate | cytosol | 1.14.14.9 | WP_027893284.1 | -
3 4 dihydroxyphenylacetate 2 3 dioxygenase | O2 + 3-4-Dihydroxyphenylacetate => H+ + 2-Hydroxy-5-carboxymethylmuconate-Semialdehyde | cytosol | 1.13.11.15 | WP_051304242.1 | -
4 carboxy 2 hydroxymuconate 6 semialdehyde dehydrogenase | H2O + Nicotinamide adenine dinucleotide + 2-Hydroxy-5-carboxymethylmuconate-Semialdehyde => 2 H+ + Nicotinamide adenine dinucleotide - reduced + 5-Carboxymethyl-2-hydroxymuconate | cytosol | 1.2.1.60 | WP_027891016.1 or WP_027891943.1 | -
4 hydroxyphenylacetate 3 monooxygenase nadh | H+ + Nicotinamide adenine dinucleotide - reduced + O2 + 4-Hydroxyphenylacetate => H2O + Nicotinamide adenine dinucleotide + 3-4-Dihydroxyphenylacetate | cytosol | 1.14.14.9 | WP_027893284.1 or WP_036218580.1 or (WP_027893284.1 and WP_036218580.1) | -
5 carboxy 2 oxohept 3 enedioate decarboxylation | H+ + 5-Carboxy-2-oxohept-3-enedioate => CO2 + 2-Hydroxyhepta-2-4-dienedioate | cytosol | - | WP_027891940.1 or WP_027892520.1 | -

Subsystem: 4 hydroxyphenylacetate catabolism